Carbohydrate-active enzymes of one genome, by CAZy family (locus or protein name [GenBank protein]).
Glycoside Hydrolases (GH) in 3 proteins; GlycosylTransferases (GT) in 27 proteins; Carbohydrate Esterases (CE) in 1 proteins; Carbohydrate-Binding Modules (CBM) in 1 proteins

GH23 (1): CCO2228_0815 (SlT) [QBF17750.1]
GH23+CBM50 (1): CCO2228_0645 (MltD) [QBF17587.1]
GH73 (1): CCO2228_1498 [QBF18384.1]
GT2 (6): CCO2228_1412 [QBF18303.1]; CCO2228_1095 (PglI) [QBF18006.1]; CCO2228_1107 (WaaV) [QBF18018.1]; CCO2228_1105 [QBF18016.1]; CCO2228_1400 [QBF18293.1]; CCO2228_1413 [QBF18304.1]
GT2+GT2 (1): CCO2228_1102 [QBF18013.1]
GT4 (4): CCO2228_1092 (PglA) [QBF18003.1]; CCO2228_1096 (PglH) [QBF18007.1]; CCO2228_1094 (PglJ) [QBF18005.1]; CCO2228_1103 [QBF18014.1]
GT8 (1): CCO2228_1104 [QBF18015.1]
GT9 (2): CCO2228_1108 (WaaF) [QBF18019.1]; CCO2228_1100 (WaaC) [QBF18011.1]
GT19 (1): CCO2228_0301 (LpxB) [QBF17262.1]
GT25 (1): CCO2228_1109 [QBF18020.1]
GT28 (1): CCO2228_1005 (MurG) [QBF17922.1]
GT30 (1): CCO2228_0691 (KdtA) [QBF17633.1]
GT51 (2): CCO2228_0531 (PbpA) [QBF17476.1]; CCO2228_0230 (PbpB) [QBF17194.1]
GT66 (1): CCO2228_1093 (PglB) [QBF18004.1]
GT107+GT107 (1): CCO2228_1387 (KpsC) [QBF18280.1]
GT119 (2): CCO2228_0581 (RodA) [QBF17523.1]; CCO2228_1004 (FtsW) [QBF17921.1]
GTnc (3): CCO2228_1292 (PseG) [QBF18191.1]; CCO2228_1414 [QBF18305.1]; CCO2228_1494 [QBF18380.1]
CE11 (1): CCO2228_1603 (LpxC) [QBF18481.1]

The entry described above is Campylobacter coli RM2228.